Organism: Punica granatum
Source: MapMan bin assignment (PLAZA 5.0)

Genes assigned to this bin (4):
PGR031G2251, PGR031G2454, PGR044G1907, PGR102G1682

MapMan bin: RNA biosynthesis > transcriptional regulation > transcription factor (ELF3)
Identifier: 15.5.27
Parent bin: RNA biosynthesis > transcriptional regulation
